Biosynthesis of various other secondary metabolites - Streptomyces malaysiensis HNM0141
KEGG pathway ssoi00997
Organism: Streptomyces malaysiensis HNM0141 (Prokaryotes > Bacteria > Actinomycetota > Streptomyces)
Derived from the reference map by orthology, which does not show that the pathway is active here.
Class: Metabolism > Biosynthesis of other secondary metabolites

[Cyclooctatin biosynthesis, dimethylallyl-PP + isopentenyl-PP => cyclooctatin (module M00921, complete in this genome)]
1. Isopentenyl diphosphate => Geranylgeranyl diphosphate. Dimethylallyl diphosphate + Isopentenyl diphosphate <=> Diphosphate + Geranyl diphosphate (R01658, EC 2.5.1.1). Catalysed by geranylgeranyl diphosphate synthase, type I: I1A49_05585, I1A49_07295, I1A49_11230, I1A49_32680, I1A49_35570, I1A49_46990. Then: Geranyl diphosphate + Isopentenyl diphosphate <=> Diphosphate + trans,trans-Farnesyl diphosphate (R02003, EC 2.5.1.10). Catalysed by geranylgeranyl diphosphate synthase, type I: I1A49_05585, I1A49_07295, I1A49_11230, I1A49_32680, I1A49_35570, I1A49_46990. Then: trans,trans-Farnesyl diphosphate + Isopentenyl diphosphate <=> Diphosphate + Geranylgeranyl diphosphate (R02061, EC 2.5.1.29). Catalysed by geranylgeranyl diphosphate synthase, type I: I1A49_05585, I1A49_07295, I1A49_11230, I1A49_32680, I1A49_35570, I1A49_46990.
2. Geranylgeranyl diphosphate => Cyclooctat-9-en-7-ol. Geranylgeranyl diphosphate + H2O <=> Cyclooctat-9-en-7-ol + Diphosphate (R10763, EC 4.2.3.146). Catalysed by cyclooctat-9-en-7-ol synthase: I1A49_07300.
3. Cyclooctat-9-en-7-ol => Cyclooctat-9-ene-5,7-diol. Cyclooctat-9-en-7-ol + Reduced acceptor + Oxygen <=> Cyclooctat-9-ene-5,7-diol + Acceptor + H2O (R12177, EC 1.14.99.61). Catalysed by cyclooctat-9-en-7-ol 5-monooxygenase: I1A49_07305.
4. Cyclooctat-9-ene-5,7-diol => Cyclooctatin. Cyclooctat-9-ene-5,7-diol + Reduced acceptor + Oxygen <=> Cyclooctatin + Acceptor + H2O (R12178, EC 1.14.99.62). Catalysed by cyclooctatin synthase: I1A49_07310.

[Further reactions]
gamma-L-Glutamyl-L-propargylglycine => L-gamma-Glutamyl-(3R)-L-beta-ethynylserine. gamma-L-Glutamyl-L-propargylglycine + 2-Oxoglutarate + Oxygen <=> L-gamma-Glutamyl-(3R)-L-beta-ethynylserine + Succinate + CO2 (R12411, EC 1.14.11.-). Catalysed by L-gamma-glutamyl-L-propargylglycine hydroxylase: I1A49_03860.

[Modules complete in this genome]
Cyclooctatin biosynthesis, dimethylallyl-PP + isopentenyl-PP => cyclooctatin (M00921)
